Synthesis of Hepoxilins (HX) and Trioxilins (TrX)

Organism: Dictyostelium discoideum
Source: Reactome R-DDI-2142696; GO: arachidonate metabolic process (GO:0019369)

Inferred computationally, by protein orthology, from the curated human pathway; names of forms and residue numbers follow that pathway's proteins.

Evidence (PubMed): 19244215

Parent pathway: Arachidonate metabolism

Steps:

Step 1: Arachidonate is converted to HXA3/B3 by ALOX12
O2 + AA => HXA3/B3
Location: cytosol
Catalysed by: ALOX12:Fe2+, hydroperoxy icosatetraenoate isomerase activity (EC 5.4.4.7)
Where:
  AA = arachidonate
  HXA3/B3 = any of HXA3, HXB3
  HXA3 = hepoxilin A3(1-)
  HXB3 = hepoxilin B3(1-)
  ALOX12:Fe2+ = complex of Homologues of ALOX12, Fe2+
  Homologues of ALOX12 = any of lipA(1-663), ALOX12 (DDB_G0275577)
Evidence (PubMed): 11115402, 15123652

Members (2): DDB_G0275577, lipA